MapMan bin: Cell division > meiotic recombination > meiotic crossover > class II interference-insensitive crossover pathway > MUS81-dependent pathway > MUS81-EME1 Holliday junction cleavage heterodimer
Species: Physcomitrium patens
Database: MapMan bin assignment (MapMan store resource 542)
Identifier: 13.3.5.2.1.1
Parent bin: Cell division > meiotic recombination > meiotic crossover > class II interference-insensitive crossover pathway > MUS81-dependent pathway
Child terms with annotated genes: Cell division > meiotic recombination > meiotic crossover > class II interference-insensitive crossover pathway > MUS81-dependent pathway > MUS81-EME1 Holliday junction cleavage heterodimer > component MUS81 (1); Cell division > meiotic recombination > meiotic crossover > class II interference-insensitive crossover pathway > MUS81-dependent pathway > MUS81-EME1 Holliday junction cleavage heterodimer > component EME1 (1)

Cell division > meiotic recombination > meiotic crossover > class II interference-insensitive crossover pathway > MUS81-dependent pathway > MUS81-EME1 Holliday junction cleavage heterodimer > component MUS81 (1):
pp3c16_12330v3.1

Cell division > meiotic recombination > meiotic crossover > class II interference-insensitive crossover pathway > MUS81-dependent pathway > MUS81-EME1 Holliday junction cleavage heterodimer > component EME1 (1):
- pp3c5_3310v3.1
